Adenosylcobalamin biosynthesis in Vibrio fortis

Class: Cofactor biosynthesis. Proteins placed by automatic annotation (unreviewed entries).

Sub-pathway: adenosylcobalamin from cob(II)yrinate a,c-diamide
Step 2 of 7: corrinoid adenosyltransferase (EC 2.5.1.17). Genes: VFDL14_02180 (A0A066UUK7)
  2 cob(II)alamin + reduced [electron-transfer flavoprotein] + 2 ATP = 2 adenosylcob(III)alamin + 2 triphosphate + oxidized [electron-transfer flavoprotein] + 3 H(+) [RHEA:28671]
  2 cob(II)yrinate a,c diamide + reduced [electron-transfer flavoprotein] + 2 ATP = 2 adenosylcob(III)yrinate a,c-diamide + 2 triphosphate + oxidized [electron-transfer flavoprotein] + 3 H(+) [RHEA:11528]
Step 5 of 7: adenosylcobinamide-phosphate guanylyltransferase (EC 2.7.7.62); adenosylcobinamide kinase (EC 2.7.1.156). Genes: VFDL14_04010 (A0A066V092)
  adenosylcob(III)inamide phosphate + GTP + H(+) = adenosylcob(III)inamide-GDP + diphosphate [RHEA:22712]
  adenosylcob(III)inamide + GTP = adenosylcob(III)inamide phosphate + GDP + H(+) [RHEA:15765]
  adenosylcob(III)inamide + ATP = adenosylcob(III)inamide phosphate + ADP + H(+) [RHEA:15769]
Step 7 of 7: adenosylcobinamide-GDP ribazoletransferase (EC 2.7.8.26). Genes: cobS (VFDL14_04005, A0A066V051)
  alpha-ribazole + adenosylcob(III)inamide-GDP = adenosylcob(III)alamin + GMP + H(+) [RHEA:16049]
  alpha-ribazole 5'-phosphate + adenosylcob(III)inamide-GDP = adenosylcob(III)alamin 5'-phosphate + GMP + H(+) [RHEA:23560]

Not placed at a step:
Other members. Genes: cobQ (VFDL14_19810, A0A066UJD3), VFDL14_09325 (A0A066URM9)
